Glyoxylate cycle in Polynucleobacter asymbioticus QLW-P1DMWA-1

Class: Carbohydrate metabolism. Proteins placed by automatic annotation (unreviewed entries).

Sub-pathway: (S)-malate from isocitrate
Step 2 of 2: malate synthase (EC 2.3.3.9). Genes: glcB (Pnuc_1280, A4SYD0)
  glyoxylate + acetyl-CoA + H2O = (S)-malate + CoA + H(+) [RHEA:18181]
